Organism: Brassica rapa
Source: MapMan bin assignment (PLAZA 5.0)

Genes assigned to this bin (7):
BraA05t23148Z, BraA08t35136Z, BraA09t38028Z, BraA03t12456Z, BraA10t44396Z, BraA03t10056Z, BraSC141t45615Z

MapMan bin: Cell wall organisation > pectin > rhamnogalacturonan I > biosynthesis > rhamnosyltransferase
Identifier: 21.3.2.1.1
Parent bin: Cell wall organisation > pectin > rhamnogalacturonan I > biosynthesis
